UDP-alpha-D-xylose biosynthesis in Marinitenerispora sediminis

Class: Nucleotide-sugar biosynthesis. Proteins placed by automatic annotation (unreviewed entries).

Other members. Genes: DEF24_20350 (A0A368T126)
